Chlorophyll degradation in Gossypium klotzschianum

Class: Porphyrin-containing compound metabolism. Proteins placed by automatic annotation (unreviewed entries).

Member: chlorophyllase (EC 3.1.1.14). Genes: Goklo_004603 (A0A7J8VP95)
  a chlorophyll + H2O = a chlorophyllide + phytol + H(+) [RHEA:19605]
Other members. Genes: Goklo_014672 (A0A7J8U8B7)
